Protein translocation > chloroplast > thylakoid membrane Tat translocation system > component Tha4
Daucus carota, MapMan bin assignment (PLAZA 5.0)

Identifier: 23.1.6.2
Parent bin: Protein translocation > chloroplast > thylakoid membrane Tat translocation system

Genes assigned to this bin (2):
- DCAR_006653
- DCAR_009267
